Photosynthesis > photophosphorylation > chlororespiration > NADH dehydrogenase-like (NDH) complex > assembly and maintenance > ndhA-specific mRNA splicing factor
Quercus lobata, MapMan bin assignment (PLAZA 5.0)

Identifier: 1.1.8.1.6.1
Parent bin: Photosynthesis > photophosphorylation > chlororespiration > NADH dehydrogenase-like (NDH) complex > assembly and maintenance

Genes assigned to this bin (1):
- QL11p016582
